One subsystem of EMBL GEMs Acidimicrobium ferrooxidans DSM 10331, a genome-scale metabolic model of Acidimicrobium ferrooxidans DSM 10331: 52 reactions and 19 genes.
The model file names no subsystems; reactions are grouped by the subsystem or pathway that their identifiers have in BiGG, VMH, KEGG or MetaCyc, so a group may be only a fragment of its pathway.

1. Acyl-CoA dehydrogenase (butanoyl-CoA), EC 1.3.99.3
   Butanoyl-CoA + Flavin adenine dinucleotide oxidized <-> Crotonoyl-CoA + Flavin adenine dinucleotide reduced  (cytosol)
   Genes: WP_015797774.1 or WP_015798877.1 or WP_015798928.1

2. 3-hydroxyacyl-CoA dehydratase (3-hydroxybutanoyl-CoA), EC 4.2.1.55
   (S)-3-Hydroxybutanoyl-CoA <-> Crotonoyl-CoA + H2O  (cytosol)
   Genes: WP_015798009.1 or WP_015798784.1 or WP_015799170.1 or WP_041661616.1 or WP_083769199.1

3. Acyl-CoA dehydrogenase (hexanoyl-CoA), EC 1.3.99.3
   Flavin adenine dinucleotide oxidized + Hexanoyl-CoA (n-C6:0CoA) <-> Flavin adenine dinucleotide reduced + Trans-Hex-2-enoyl-CoA  (cytosol)
   Genes: WP_015797774.1 or WP_015798877.1 or WP_015798928.1

4. 3-hydroxyacyl-CoA dehydratase (3-hydroxyhexanoyl-CoA), EC 4.2.1.74
   (S)-3-Hydroxyhexanoyl-CoA <-> H2O + Trans-Hex-2-enoyl-CoA  (cytosol)
   Genes: WP_015798009.1 or WP_015798784.1 or WP_015799170.1 or WP_041661616.1 or WP_083769199.1

5. Acyl-CoA dehydrogenase (octanoyl-CoA), EC 1.3.99.3
   Flavin adenine dinucleotide oxidized + Octanoyl-CoA (n-C8:0CoA) <-> Flavin adenine dinucleotide reduced + Trans-Oct-2-enoyl-CoA  (cytosol)
   Genes: WP_015798877.1 or WP_015798928.1

6. 3-hydroxyacyl-CoA dehydratase (3-hydroxyoctanoyl-CoA), EC 4.2.1.74
   (S)-3-Hydroxyoctanoyl-CoA <-> H2O + Trans-Oct-2-enoyl-CoA  (cytosol)
   Genes: WP_015798009.1 or WP_015798784.1 or WP_015799170.1 or WP_041661616.1 or WP_083769199.1

7. Acyl-CoA dehydrogenase (dodecanoyl-CoA), EC 1.3.99.3
   Dodecanoyl-CoA (n-C12:0CoA) + Flavin adenine dinucleotide oxidized -> Trans-Dodec-2-enoyl-CoA + Flavin adenine dinucleotide reduced  (cytosol)
   Genes: WP_015798877.1 or WP_015798928.1

8. 3-hydroxyacyl-CoA dehydratase (3-hydroxydodecanoyl-CoA), EC 4.2.1.74
   (S)-3-Hydroxydodecanoyl-CoA <-> Trans-Dodec-2-enoyl-CoA + H2O  (cytosol)
   Genes: WP_015798009.1 or WP_015798784.1 or WP_015799170.1 or WP_041661616.1 or WP_083769199.1

9. Acyl-CoA dehydrogenase (tetradecanoyl-CoA), EC 1.3.99.3
   Flavin adenine dinucleotide oxidized + Tetradecanoyl-CoA (n-C14:0CoA) <-> Flavin adenine dinucleotide reduced + Trans-Tetradec-2-enoyl-CoA  (cytosol)
   Genes: WP_015798877.1 or WP_015798928.1

10. 3-cis-2-trans-enoyl-CoA isomerase, EC 5.3.3.8
   Tetradecenoyl-CoA (n-C14:1CoA) <-> Trans-Tetradec-2-enoyl-CoA  (cytosol)
   Genes: WP_015798009.1 or WP_015798190.1 or WP_015798784.1 or WP_015799170.1 or WP_041661616.1 or WP_083769199.1

11. 3-hydroxyacyl-CoA dehydratase (3-hydroxytetradecanoyl-CoA), EC 4.2.1.74
   (S)-3-Hydroxytetradecanoyl-CoA <-> H2O + Trans-Tetradec-2-enoyl-CoA  (cytosol)
   Genes: WP_015798009.1 or WP_015798784.1 or WP_015799170.1 or WP_041661616.1 or WP_083769199.1

12. Acyl-CoA dehydrogenase (octadecanoyl-CoA)
   Flavin adenine dinucleotide oxidized + Stearoyl-CoA (n-C18:0CoA) <-> Flavin adenine dinucleotide reduced + Trans-Octadec-2-enoyl-CoA  (cytosol)
   Genes: WP_015798877.1 or WP_015798928.1

13. 3-cis-2-trans-enoyl-CoA isomerase, EC 5.3.3.8
   Octadecenoyl-CoA (n-C18:1CoA) <-> Trans-Octadec-2-enoyl-CoA  (cytosol)
   Genes: WP_015798009.1 or WP_015798190.1 or WP_015798784.1 or WP_015799170.1 or WP_041661616.1 or WP_083769199.1

14. 3-hydroxyacyl-CoA dehydratase (3-hydroxyoctadecanoyl-CoA), EC 4.2.1.134
   (S)-3-Hydroxyoctadecanoyl-CoA <-> H2O + Trans-Octadec-2-enoyl-CoA  (cytosol)
   Genes: WP_015798009.1 or WP_015798784.1 or WP_015799170.1 or WP_041661616.1 or WP_083769199.1

15. 3-cis-2-trans-enoyl-CoA isomerase, EC 5.3.3.8
   Hexadecenoyl-CoA (n-C16:1CoA) <-> Trans-Hexadec-2-enoyl-CoA  (cytosol)
   Genes: WP_015798009.1 or WP_015798190.1 or WP_015798784.1 or WP_015799170.1 or WP_041661616.1 or WP_083769199.1

16. Acyl-CoA dehydrogenase (hexadecanoyl-CoA), EC 1.3.99.3
   Flavin adenine dinucleotide oxidized + Palmitoyl-CoA (n-C16:0CoA) <-> Flavin adenine dinucleotide reduced + Trans-Hexadec-2-enoyl-CoA  (cytosol)
   Genes: WP_015798877.1 or WP_015798928.1

17. 3-hydroxyacyl-CoA dehydratase (3-hydroxyhexadecanoyl-CoA), EC 4.2.1.74
   (S)-3-Hydroxyhexadecanoyl-CoA <-> H2O + Trans-Hexadec-2-enoyl-CoA  (cytosol)
   Genes: WP_015798009.1 or WP_015798784.1 or WP_015799170.1 or WP_041661616.1 or WP_083769199.1

18. Acetyl-CoA C-acetyltransferase, EC 2.3.1.9
   2 Acetyl-CoA <-> Acetoacetyl-CoA + Coenzyme A  (cytosol)
   Genes: WP_012784175.1 or WP_012784196.1 or WP_015798780.1

19. 3-hydroxyacyl-CoA dehydrogenase (acetoacetyl-CoA), EC 1.1.1.35
   Acetoacetyl-CoA + H+ + Nicotinamide adenine dinucleotide - reduced <-> (S)-3-Hydroxybutanoyl-CoA + Nicotinamide adenine dinucleotide  (cytosol)
   Genes: WP_015798785.1 or WP_049755189.1

20. 3-hydroxyacyl-CoA dehydrogenase (acetoacetyl-CoA), EC 1.1.1.35
   (S)-3-Hydroxybutanoyl-CoA + Nicotinamide adenine dinucleotide -> Acetoacetyl-CoA + H+ + Nicotinamide adenine dinucleotide - reduced  (cytosol)
   Genes: WP_015798154.1 or WP_015798190.1

21. 3-ketoacyl-CoA thiolase, EC 2.3.1.9
   Acetoacetyl-CoA + Coenzyme A -> 2 Acetyl-CoA  (cytosol)
   Genes: WP_012784175.1

22. Acetyl-CoA C-acyltransferase (butanoyl-CoA) (r), EC 2.3.1.9
   Acetyl-CoA + Butanoyl-CoA <-> 3-Oxohexanoyl-CoA + Coenzyme A  (cytosol)
   Genes: WP_012784175.1 or WP_015797735.1

23. 3-hydroxyacyl-CoA dehydrogenase (3-oxohexanoyl-CoA), EC 1.1.1.35
   3-Oxohexanoyl-CoA + H+ + Nicotinamide adenine dinucleotide - reduced <-> (S)-3-Hydroxyhexanoyl-CoA + Nicotinamide adenine dinucleotide  (cytosol)
   Genes: WP_015798785.1 or WP_049755189.1

24. 3-hydroxyacyl-CoA dehydrogenase (3-oxohexanoyl-CoA), EC 1.1.1.35
   (S)-3-Hydroxyhexanoyl-CoA + Nicotinamide adenine dinucleotide -> 3-Oxohexanoyl-CoA + H+ + Nicotinamide adenine dinucleotide - reduced  (cytosol)
   Genes: WP_015798154.1 or WP_015798190.1

25. Acetyl-CoA C-acyltransferase (hexanoyl-CoA) (r), EC 2.3.1.9
   Acetyl-CoA + Hexanoyl-CoA (n-C6:0CoA) <-> 3-Oxooctanoyl-CoA + Coenzyme A  (cytosol)
   Genes: WP_012784175.1 or WP_015797735.1

26. 3-hydroxyacyl-CoA dehydrogenase (3-oxooctanoyl-CoA), EC 1.1.1.35
   3-Oxooctanoyl-CoA + H+ + Nicotinamide adenine dinucleotide - reduced <-> (S)-3-Hydroxyoctanoyl-CoA + Nicotinamide adenine dinucleotide  (cytosol)
   Genes: WP_015798785.1 or WP_049755189.1

27. 3-hydroxyacyl-CoA dehydrogenase (3-oxooctanoyl-CoA), EC 1.1.1.35
   (S)-3-Hydroxyoctanoyl-CoA + Nicotinamide adenine dinucleotide -> 3-Oxooctanoyl-CoA + H+ + Nicotinamide adenine dinucleotide - reduced  (cytosol)
   Genes: WP_015798154.1 or WP_015798190.1

28. Acetyl-CoA C-acyltransferase (octanoyl-CoA) (r), EC 2.3.1.9
   Acetyl-CoA + Octanoyl-CoA (n-C8:0CoA) <-> 3-Oxodecanoyl-CoA + Coenzyme A  (cytosol)
   Genes: WP_012784175.1 or WP_015797735.1

29. 3-hydroxyacyl-CoA dehydrogenase (3-oxodecanoyl-CoA), EC 1.1.1.35
   3-Oxodecanoyl-CoA + H+ + Nicotinamide adenine dinucleotide - reduced <-> (S)-3-Hydroxydecanoyl-CoA + Nicotinamide adenine dinucleotide  (cytosol)
   Genes: WP_015798785.1 or WP_049755189.1

30. 3-hydroxyacyl-CoA dehydratase (3-hydroxydecanoyl-CoA), EC 4.2.1.74
   (S)-3-Hydroxydecanoyl-CoA <-> Trans-Dec-2-enoyl-CoA + H2O  (cytosol)
   Genes: WP_015798009.1 or WP_015798784.1 or WP_015799170.1 or WP_041661616.1 or WP_083769199.1

31. Acyl-CoA dehydrogenase (decanoyl-CoA), EC 1.3.99.3
   Decanoyl-CoA (n-C10:0CoA) + Flavin adenine dinucleotide oxidized <-> Trans-Dec-2-enoyl-CoA + Flavin adenine dinucleotide reduced  (cytosol)
   Genes: WP_015798877.1 or WP_015798928.1

32. 3-hydroxyacyl-CoA dehydrogenase (3-oxodecanoyl-CoA), EC 1.1.1.35
   (S)-3-Hydroxydecanoyl-CoA + Nicotinamide adenine dinucleotide -> 3-Oxodecanoyl-CoA + H+ + Nicotinamide adenine dinucleotide - reduced  (cytosol)
   Genes: WP_015798154.1 or WP_015798190.1

33. Acetyl-CoA C-acyltransferase (dodecanoyl-CoA) (r), EC 2.3.1.9
   Acetyl-CoA + Dodecanoyl-CoA (n-C12:0CoA) <-> 3-Oxotetradecanoyl-CoA + Coenzyme A  (cytosol)
   Genes: WP_012784175.1

34. 3-hydroxyacyl-CoA dehydrogenase (3-oxotetradecanoyl-CoA), EC 1.1.1.35
   3-Oxotetradecanoyl-CoA + H+ + Nicotinamide adenine dinucleotide - reduced <-> (S)-3-Hydroxytetradecanoyl-CoA + Nicotinamide adenine dinucleotide  (cytosol)
   Genes: WP_015798785.1 or WP_049755189.1

35. 3-hydroxyacyl-CoA dehydrogenase (3-oxotetradecanoyl-CoA), EC 1.1.1.35
   (S)-3-Hydroxytetradecanoyl-CoA + Nicotinamide adenine dinucleotide -> 3-Oxotetradecanoyl-CoA + H+ + Nicotinamide adenine dinucleotide - reduced  (cytosol)
   Genes: WP_015798154.1 or WP_015798190.1

36. Acetyl-CoA C-acyltransferase (tetradecanoyl-CoA) (r), EC 2.3.1.9
   Acetyl-CoA + Tetradecanoyl-CoA (n-C14:0CoA) <-> 3-Oxohexadecanoyl-CoA + Coenzyme A  (cytosol)
   Genes: WP_012784175.1 or WP_015797735.1

37. 3-hydroxyacyl-CoA dehydrogenase (3-oxohexadecanoyl-CoA), EC 1.1.1.35
   3-Oxohexadecanoyl-CoA + H+ + Nicotinamide adenine dinucleotide - reduced <-> (S)-3-Hydroxyhexadecanoyl-CoA + Nicotinamide adenine dinucleotide  (cytosol)
   Genes: WP_015798785.1 or WP_049755189.1

38. 3-hydroxyacyl-CoA dehydrogenase (3-oxohexadecanoyl-CoA), EC 1.1.1.35
   (S)-3-Hydroxyhexadecanoyl-CoA + Nicotinamide adenine dinucleotide -> 3-Oxohexadecanoyl-CoA + H+ + Nicotinamide adenine dinucleotide - reduced  (cytosol)
   Genes: WP_015798154.1 or WP_015798190.1

39. Acetyl-CoA acyltransferase (hexadecanoyl-CoA), (r)
   3-Oxooctadecanoyl-CoA + Coenzyme A <-> Acetyl-CoA + Palmitoyl-CoA (n-C16:0CoA)  (cytosol)
   Genes: WP_012784175.1

40. Acetyl-CoA carboxylase, EC 6.4.1.2
   Acetyl-CoA + ATP + Bicarbonate -> ADP + H+ + Malonyl-CoA + Phosphate  (cytosol)

41. Malonyl-CoA-ACP transacylase, EC 2.3.1.86
   Acyl carrier protein + Malonyl-CoA <-> Coenzyme A + Malonyl-[acyl-carrier protein]  (cytosol)

42. Beta-ketoacyl-ACP synthase, EC 2.3.1.86
   Acetyl-ACP + H+ + Malonyl-[acyl-carrier protein] -> Acyl carrier protein + Acetoacetyl-ACP + CO2  (cytosol)
   Genes: WP_015798505.1 or WP_015798508.1

43. Acetyl-CoA ACP transacylase, EC 2.3.1.86
   Acyl carrier protein + Acetyl-CoA <-> Acetyl-ACP + Coenzyme A  (cytosol)
   Genes: WP_015798505.1 or WP_015798508.1

44. Beta-ketoacyl-ACP synthase (2), EC 2.3.1.180
   Acetyl-CoA + H+ + Malonyl-[acyl-carrier protein] -> Acetoacetyl-ACP + CO2 + Coenzyme A  (cytosol)
   Genes: WP_015798505.1 or WP_015798508.1

45. Malonyl-ACP decarboxylase, EC 4.1.1.87
   H+ + Malonyl-[acyl-carrier protein] -> Acetyl-ACP + CO2  (cytosol)
   Genes: WP_015798505.1 or WP_015798508.1

46. Acetyl-CoA C-acyltransferase (decanoyl-CoA) (r), EC 2.3.1.9
   3-Oxododecanoyl-CoA + Coenzyme A -> Acetyl-CoA + Decanoyl-CoA (n-C10:0CoA)  (cytosol)
   Genes: WP_012784175.1

47. CDP-Diacylglycerol pyrophostatase (Ecoli)
   H2O + 0.02 CDPdiacylglycerol (E coli) -> CMP + 2 H+ + 0.02 Phosphatidate (E.coli)  (cytosol)

48. CDP-Diacylglycerol synthetase (Ecoli)
   CTP + H+ + 0.02 Phosphatidate (E.coli) <-> Diphosphate + 0.02 CDPdiacylglycerol (E coli)  (cytosol)
   Genes: WP_015798079.1

49. 3-hydroxyacyl-CoA dehydrogenase (3-oxododecanoyl-CoA), EC 1.1.1.35
   3-Oxododecanoyl-CoA + H+ + Nicotinamide adenine dinucleotide - reduced <-> (S)-3-Hydroxydodecanoyl-CoA + Nicotinamide adenine dinucleotide  (cytosol)
   Genes: WP_015798785.1 or WP_049755189.1

50. 3-hydroxyacyl-CoA dehydrogenase (3-oxododecanoyl-CoA), EC 1.1.1.35
   (S)-3-Hydroxydodecanoyl-CoA + Nicotinamide adenine dinucleotide -> 3-Oxododecanoyl-CoA + H+ + Nicotinamide adenine dinucleotide - reduced  (cytosol)
   Genes: WP_015798154.1 or WP_015798190.1

51. 3-hydroxyacyl-CoA dehydrogenase (3-oxooctadecanoyl-CoA), peroxisomal, EC 1.1.1.35
   3-Oxooctadecanoyl-CoA + H+ + Nicotinamide adenine dinucleotide - reduced <-> (S)-3-Hydroxyoctadecanoyl-CoA + Nicotinamide adenine dinucleotide  (cytosol)
   Genes: WP_015798785.1 or WP_049755189.1

52. 3-hydroxyacyl-CoA dehydrogenase (3-oxooctadecanoyl-CoA), EC 1.1.1.35
   (S)-3-Hydroxyoctadecanoyl-CoA + Nicotinamide adenine dinucleotide -> 3-Oxooctadecanoyl-CoA + H+ + Nicotinamide adenine dinucleotide - reduced  (cytosol)
   Genes: WP_015798190.1

Genes: WP_012784175.1, WP_012784196.1, WP_015798780.1, WP_015797735.1, WP_015797774.1, WP_015798877.1, WP_015798928.1, WP_015798505.1, WP_015798508.1, WP_015798009.1, WP_015798190.1, WP_015798784.1, WP_015799170.1, WP_041661616.1, WP_083769199.1, WP_015798079.1, WP_015798785.1, WP_049755189.1, WP_015798154.1

Subsystem: Membrane Lipid Metabolism